# Cobalamin transport and metabolism - Phaeobacter sp. G2
KEGG pathway phae04980
Organism: Phaeobacter sp. G2 (Prokaryotes > Bacteria > Alphaproteobacteria > Phaeobacter)
Genes are placed on KEGG's reference pathway by orthology. The organism may not use every step.
Class: Organismal Systems > Digestive system

Interactions and regulation (reference wiring, genes placed by orthology)
- N1037_03150 [MMAB] activates Cob(II)alamin by binding.
- Cobamide coenzyme activates scpA.
- Cobamide coenzyme binds meaB.
- meaB binds scpA.

Genes
- N1037_03150: cob(I)yrinic acid a,c-diamide adenosyltransferase [K00798; EC 2.5.1.17]
- meaB (N1037_15990): (GenBank) methylmalonyl Co-A mutase-associated GTPase MeaB [K07588; EC 3.6.5.-]
- scpA (N1037_14985): (GenBank) methylmalonyl-CoA mutase [K01847; EC 5.4.99.2]
- N1037_12015: methyltetrahydrofolate cobalamin methyltransferase [K00548; EC 2.1.1.13]
- bmt (N1037_13415): (GenBank) betaine--homocysteine S-methyltransferase [K00548; EC 2.1.1.13]
